One subsystem of EMBL GEMs Altibacter lentus JL2010, a genome-scale metabolic model of Altibacter lentus JL2010: 11 reactions and 9 genes.
The model file names no subsystems; reactions are grouped by the subsystem or pathway that their identifiers have in BiGG, VMH, KEGG or MetaCyc, so a group may be only a fragment of its pathway.

1. Aspartate kinase, EC 2.7.2.4
   L-Aspartate + ATP ⇌ 4-Phospho-L-aspartate + ADP  (cytosol)
   Genes: WP_034259836.1

2. Aspartate-semialdehyde dehydrogenase, EC 1.2.1.11
   L-Aspartate 4-semialdehyde + NADP+ + Phosphate ⇌ 4-Phospho-L-aspartate + H+ + NADPH  (cytosol)
   Genes: WP_034260024.1

3. L-allo-threonine dehydrogenase, EC 1.1.1.381
   L-Allo-threonine + NADP+ ⇌ L-2-Amino-3-oxobutanoate + H+ + NADPH  (cytosol)
   Genes: WP_034259943.1

4. Homoserine dehydrogenase (NADPH), EC 1.1.1.3
   L-Homoserine + NADP+ ⇌ L-Aspartate 4-semialdehyde + H+ + NADPH  (cytosol)

5. Dihydrodipicolinate synthase
   L-Aspartate 4-semialdehyde + Pyruvate → 2,3-Dihydrodipicolinate + H+ + 2 H2O  (cytosol)
   Genes: WP_034257631.1

6. Dihydrodipicolinate reductase (NADPH), EC 1.3.1.26
   2,3-Dihydrodipicolinate + H+ + NADPH → NADP+ + 2,3,4,5-Tetrahydrodipicolinate  (cytosol)
   Genes: WP_034258882.1

7. Tetrahydrodipicolinate succinylase, EC 2.3.1.117
   H2O + Succinyl-CoA + 2,3,4,5-Tetrahydrodipicolinate → CoA + N-Succinyl-2-L-amino-6-oxoheptanedioate  (cytosol)
   Genes: WP_034258939.1 or WP_051957466.1

8. Succinyldiaminopimelate transaminase, EC 2.6.1.17
   2-Oxoglutarate + N-Succinyl-LL-2,6-diaminoheptanedioate ⇌ L-Glutamate + N-Succinyl-2-L-amino-6-oxoheptanedioate  (cytosol)

9. Succinyl-diaminopimelate desuccinylase, EC 3.5.1.18
   H2O + N-Succinyl-LL-2,6-diaminoheptanedioate → LL-2,6-Diaminoheptanedioate + Succinate  (cytosol)

10. Diaminopimelate epimerase, EC 5.1.1.7
   LL-2,6-Diaminoheptanedioate ⇌ Meso-2,6-Diaminoheptanedioate  (cytosol)
   Genes: WP_034257617.1

11. Diaminopimelate decarboxylase, EC 4.1.1.20
   Meso-2,6-Diaminoheptanedioate + H+ → CO2 + L-Lysine  (cytosol)
   Genes: WP_034258982.1

Subsystem: Threonine and Lysine Metabolism